# Hippo signaling pathway - fly - Condylostylus longicornis
KEGG pathway clon04391
Organism: Condylostylus longicornis (Eukaryotes > Animals > Insects > Diptera)
Projected from a reference pathway through KEGG orthologs, so not all of it need apply to this organism.
Class: Environmental Information Processing > Signal transduction

## Interactions and regulation (reference wiring, genes placed by orthology)
  ds binds ft.
  ft indirectly inhibits dachs.
  dachs inhibits wts.
  wts inhibits yki by phosphorylation.
  129615131 [ED] binds 129615131 [ED].
  129615131 [ED] binds 129606138 [ACTB_G1]/129616427 [ACTB_G1]/129617702 [ACTB_G1].
  129606138 [ACTB_G1]/129616427 [ACTB_G1]/129617702 [ACTB_G1] indirectly inhibits wts.
  dco activates ft by phosphorylation.
  l(2)gl inhibits aPKC.
  aPKC indirectly activates Rassf.
  Rassf inhibits hpo.
  hpo activates wts and mats by phosphorylation.
  wgn indirectly activates bsk.
  bsk indirectly inhibits wts.
  app indirectly activates dachs.
  p53 activates hpo.
  Mer binds kibra.
  Mer activates sav.
  kibra activates sav.
  The complex of yki + scalloped induces expression of dia, kibra, crb, wg, vn and 129619016 [KRN].
  crb binds crb.
  129605337 [AJUBA] inhibits sav and wts.
  l(2)gl indirectly inhibits yki.

## Genes
  ds (129615011): protein dachsous [K16507]
  ft (129608728): cadherin-related tumor suppressor [K16669]
  dco (129610022): discs overgrown protein kinase [K08960; EC 2.7.11.1]
  app (129608686): palmitoyltransferase app [K16675; EC 2.3.1.225]
  129613750: paxillin-B-like isoform X1 [K16676]
  dachs (129618527): unconventional myosin-Ia isoform X1 [K16677]
  l(2)gl (129608309): lethal(2) giant larvae protein isoform X1 [K06094]
  aPKC (129606538): atypical protein kinase C [K06069; EC 2.7.11.13]
  Rassf (129609599): uncharacterized protein LOC129609599 [K09851]
  mts (129615044): serine/threonine-protein phosphatase PP2A [K04382; EC 3.1.3.16]
  Pp2A-29B (129615872): serine/threonine-protein phosphatase PP2A 65 kDa regulatory subunit isoform X1 [K03456]
  tws (129608787): protein phosphatase PP2A 55 kDa regulatory subunit isoform X1 [K04354]
  p53 (129611824): cellular tumor antigen p53 [K10149]
  wgn (129605519): tumor necrosis factor receptor superfamily member wengen isoform X1 [K16679]
  bsk (129615859): stress-activated protein kinase JNK isoform X1 [K04440; EC 2.7.11.24]
  129615131: hemicentin-1-like [K16680]
  129606138: actin-5C-like [K05692]
  129616427: actin-5C [K05692]
  129617702: uncharacterized protein LOC129617702 [K05692]
  crb (129607859): protein crumbs isoform X1 [K16681]
  baz (129605271): partitioning defective 3 homolog isoform X1 [K04237]
  par-6 (129608604): partitioning defective protein 6 [K06093]
  129611287: uncharacterized protein LOC129611287 [K06091]
  129615629: protein PALS1-like [K06091]
  Patj (129606569): patj homolog [K06095]
  129605337: LIM domain-containing protein jub-like [K16682]
  dlg1 (129605417): disks large 1 tumor suppressor protein isoform X1 [K12076]
  Dlg5 (129615218): disks large homolog 5 [K24050]
  Mer (129605623): moesin/ezrin/radixin homolog 2 [K16684]
  kibra (129607161): protein kibra [K16685]
  hpo (129610031): serine/threonine-protein kinase 4 [K04412]
  sav (129611846): scaffold protein salvador [K16686]
  wts (129614259): serine/threonine-protein kinase Warts [K08791; EC 2.7.11.1]
  mats (129607132): MOB kinase activator-like 1 [K06685]
  yki (129607357): transcriptional coactivator yorkie isoform X1 [K16687]
  14-3-3zeta (129616416): 14-3-3 protein zeta isoform X1 [K16197]
  14-3-3epsilon (129616245): 14-3-3 protein epsilon [K06630]
  Mad (129608250): protein mothers against dpp isoform X1 [K04676]
  scalloped (129605627): protein scalloped isoform X1 [K09448]
  hth (129612112): homeobox protein homothorax isoform X1 [K16672]
  dia (129608714): protein diaphanous [K16688]
  wg (129608912): protein Wnt-1 [K03209]
  vn (129606595): protein vein [K16690]
  129619016: protein spitz-like [K16691]
